# Pbr025176.1 targets

Organism: Pyrus bretschneideri
Source: PlantRegMap
Method: promoter scan with the factor's binding motif, no further support

Genes with the motif in their promoter (406):
Pbr000017.1, Pbr000021.1, Pbr000022.1, Pbr000042.1, Pbr000123.1, Pbr000598.1, Pbr000780.1, Pbr000837.1, Pbr000843.1, Pbr000868.1, Pbr000875.1, Pbr000877.1, Pbr000919.1, Pbr000931.1, Pbr001032.1, Pbr001063.1, Pbr001183.1, Pbr001186.1, Pbr001213.1, Pbr001234.1, Pbr001276.1, Pbr001420.1, Pbr001430.1, Pbr001574.1, Pbr001945.1,
Pbr002282.1, Pbr002375.1, Pbr002676.1, Pbr002677.1, Pbr002742.1, Pbr002807.1, Pbr002885.1, Pbr003046.1, Pbr003138.1, Pbr003197.1, Pbr003245.1, Pbr003451.1, Pbr003514.2, Pbr003581.1, Pbr003611.1, Pbr003671.1, Pbr003690.1, Pbr003701.1, Pbr003758.1, Pbr003977.1, Pbr004130.1, Pbr004138.1, Pbr004165.1, Pbr004362.1, Pbr004445.1,
Pbr004462.1, Pbr004734.1, Pbr004825.1, Pbr004891.1, Pbr004893.1, Pbr005194.1, Pbr005484.1, Pbr005497.1, Pbr005539.1, Pbr005574.1, Pbr005669.1, Pbr005770.1, Pbr005797.1, Pbr006199.1, Pbr006283.1, Pbr006561.1, Pbr006782.1, Pbr007063.1, Pbr007129.1, Pbr007317.1, Pbr007318.1, Pbr007330.1, Pbr007342.1, Pbr007369.1, Pbr007554.1,
Pbr007557.1, Pbr007777.1, Pbr008000.1, Pbr008256.1, Pbr008275.1, Pbr008280.1, Pbr008431.1, Pbr008504.1, Pbr008534.1, Pbr008625.1, Pbr008627.1, Pbr008672.1, Pbr008710.1, Pbr008802.1, Pbr008817.1, Pbr008900.1, Pbr008910.2, Pbr009001.1, Pbr009169.1, Pbr009190.1, Pbr009212.1, Pbr009267.1, Pbr009277.2, Pbr009368.1, Pbr009419.1,
Pbr009460.1, Pbr009574.1, Pbr009576.1, Pbr009627.1, Pbr009941.1, Pbr010061.1, Pbr010063.1, Pbr010516.1, Pbr010617.1, Pbr010628.1, Pbr010667.1, Pbr010685.1, Pbr010686.1, Pbr010792.1, Pbr010870.1, Pbr011347.1, Pbr011455.1, Pbr011468.1, Pbr011563.1, Pbr011585.2, Pbr011589.1, Pbr011838.1, Pbr011872.1, Pbr011876.1, Pbr011943.1,
Pbr011971.1, Pbr012223.1, Pbr012247.1, Pbr012265.1, Pbr012603.1, Pbr012640.1, Pbr012879.1, Pbr013124.1, Pbr013286.1, Pbr013309.1, Pbr013366.1, Pbr013403.1, Pbr013484.1, Pbr013614.1, Pbr013662.1, Pbr013680.1, Pbr013756.1, Pbr013949.1, Pbr014146.1, Pbr014179.1, Pbr014224.1, Pbr014250.1, Pbr014378.1, Pbr014545.1, Pbr014611.1,
Pbr014742.1, Pbr014801.1, Pbr014820.1, Pbr014850.1, Pbr014877.1, Pbr014941.1, Pbr014976.1, Pbr014983.1, Pbr015025.1, Pbr015045.1, Pbr015068.1, Pbr015098.1, Pbr015175.2, Pbr015192.1, Pbr015298.1, Pbr015487.1, Pbr015499.1, Pbr015556.1, Pbr015576.1, Pbr015813.1, Pbr015829.1, Pbr015921.1, Pbr016049.2, Pbr016113.1, Pbr016304.1,
Pbr016450.1, Pbr016460.1, Pbr016491.1, Pbr016597.1, Pbr016620.1, Pbr016624.1, Pbr016638.1, Pbr016639.1, Pbr016999.1, Pbr017133.1, Pbr017169.1, Pbr017330.1, Pbr017357.1, Pbr017393.1, Pbr017533.1, Pbr017573.1, Pbr017634.1, Pbr017682.1, Pbr017778.1, Pbr018169.1, Pbr018190.1, Pbr018243.2, Pbr018411.1, Pbr018465.1, Pbr018479.1,
Pbr018495.1, Pbr018611.1, Pbr018679.1, Pbr018680.2, Pbr018816.1, Pbr018826.1, Pbr018853.1, Pbr018938.1, Pbr019091.1, Pbr019305.1, Pbr019573.3, Pbr019667.1, Pbr019687.1, Pbr019716.1, Pbr019758.1, Pbr019825.1, Pbr019881.1, Pbr019882.1, Pbr020032.1, Pbr020034.1, Pbr020045.1, Pbr020093.1, Pbr020121.1, Pbr020215.1, Pbr020229.1,
Pbr020304.1, Pbr020655.1, Pbr020847.1, Pbr021033.1, Pbr021051.1, Pbr021307.1, Pbr021315.1, Pbr021646.1, Pbr021707.1, Pbr021781.1, Pbr021889.1, Pbr021922.1, Pbr021973.1, Pbr021983.1, Pbr022202.1, Pbr022213.1, Pbr022355.2, Pbr022473.1, Pbr023004.1, Pbr023138.1, Pbr023342.1, Pbr023368.1, Pbr023452.1, Pbr023806.2, Pbr024063.1,
Pbr024114.1, Pbr024149.1, Pbr024321.1, Pbr024458.1, Pbr024506.1, Pbr024525.1, Pbr024590.1, Pbr024784.1, Pbr025051.1, Pbr025141.1, Pbr025179.1, Pbr025198.1, Pbr025295.1, Pbr025685.1, Pbr025930.1, Pbr026109.1, Pbr026235.1, Pbr026453.1, Pbr026602.1, Pbr026719.1, Pbr026745.1, Pbr026898.1, Pbr026915.1, Pbr026931.1, Pbr026982.1,
Pbr027045.1, Pbr027218.1, Pbr027391.1, Pbr027482.1, Pbr027738.1, Pbr027872.1, Pbr027988.1, Pbr028077.1, Pbr028230.1, Pbr028231.1, Pbr028306.2, Pbr028469.1, Pbr028474.1, Pbr028514.1, Pbr028735.1, Pbr028967.1, Pbr028974.2, Pbr029246.1, Pbr029402.1, Pbr029409.1, Pbr029529.1, Pbr029553.1, Pbr030152.2, Pbr030206.1, Pbr030304.1,
Pbr030373.1, Pbr030424.1, Pbr030481.1, Pbr030501.1, Pbr030595.1, Pbr030638.1, Pbr030722.1, Pbr030735.1, Pbr030776.1, Pbr031118.1, Pbr031234.1, Pbr031670.1, Pbr031686.1, Pbr031750.1, Pbr031783.1, Pbr031882.2, Pbr031885.1, Pbr031890.4, Pbr032008.1, Pbr032531.1, Pbr032999.1, Pbr033123.2, Pbr033132.1, Pbr033401.1, Pbr033635.1,
Pbr033729.1, Pbr034005.1, Pbr034006.1, Pbr034016.1, Pbr034314.1, Pbr034733.1, Pbr034745.1, Pbr034826.1, Pbr034907.1, Pbr035064.1, Pbr035065.1, Pbr035153.1, Pbr035477.1, Pbr035478.1, Pbr035837.1, Pbr036052.1, Pbr036084.1, Pbr036144.1, Pbr036272.1, Pbr036377.1, Pbr036902.1, Pbr037018.1, Pbr037117.1, Pbr037254.1, Pbr037480.1,
Pbr037483.1, Pbr037599.1, Pbr037607.1, Pbr037733.1, Pbr037869.1, Pbr037898.1, Pbr037956.1, Pbr038346.1, Pbr038451.1, Pbr038488.1, Pbr038510.1, Pbr038535.1, Pbr038558.1, Pbr038592.1, Pbr038871.1, Pbr039010.1, Pbr039098.1, Pbr039271.1, Pbr039420.1, Pbr039672.1, Pbr039766.1, Pbr039852.1, Pbr039999.1, Pbr040011.1, Pbr040012.1,
Pbr040149.1, Pbr040224.1, Pbr040336.1, Pbr040540.1, Pbr040601.1, Pbr040956.1, Pbr041049.1, Pbr041275.2, Pbr041313.1, Pbr041371.1, Pbr041397.1, Pbr041437.1, Pbr041476.1, Pbr041479.1, Pbr041494.1, Pbr041612.1, Pbr041728.1, Pbr041739.1, Pbr041946.1, Pbr042022.1, Pbr042130.1, Pbr042231.1, Pbr042674.1, Pbr042717.1, Pbr042735.1,
Pbr042765.1, Pbr042783.1, Pbr042817.1, Pbr042820.1, Pbr042887.1, Pbr042902.1
